Pathway: Carbon fixation in photosynthetic organisms - Halomonas cupida
KEGG pathway hck00710
Organism: Halomonas cupida (Prokaryotes > Bacteria > other Gammaproteobacteria > Halomonas)
Genes are placed on KEGG's reference pathway by orthology. The organism may not use every step.
Class: Metabolism > Energy metabolism

[CAM (Crassulacean acid metabolism), dark (module M00168, complete in this genome)]
1. Phosphoenolpyruvate + CO2 => Oxaloacetate. Orthophosphate + Oxaloacetate <=> H2O + Phosphoenolpyruvate + CO2 (R00345, EC 4.1.1.31). Catalysed by phosphoenolpyruvate carboxylase: ppc (MRB56_13845).
2. Oxaloacetate => (S)-Malate. (S)-Malate + NAD+ <=> Oxaloacetate + NADH + H+ (R00342, EC 1.1.1.37). Catalysed by malate dehydrogenase: MRB56_18005.

[Reductive pentose phosphate cycle (Calvin cycle) (module M00165, partly present)]
1. CO2 + D-Ribulose 1,5-bisphosphate => 3-Phospho-D-glycerate. Reaction R00024. No gene is listed for this step.
2. 3-Phospho-D-glycerate => 3-Phospho-D-glyceroyl phosphate. ATP + 3-Phospho-D-glycerate <=> ADP + 3-Phospho-D-glyceroyl phosphate (R01512, EC 2.7.2.3). Catalysed by phosphoglycerate kinase: MRB56_01330.
3. 3-Phospho-D-glyceroyl phosphate => D-Glyceraldehyde 3-phosphate. D-Glyceraldehyde 3-phosphate + Orthophosphate + NAD+ <=> 3-Phospho-D-glyceroyl phosphate + NADH + H+ (R01061, EC 1.2.1.12). Catalysed by glyceraldehyde 3-phosphate dehydrogenase (phosphorylating): gap (MRB56_00920), MRB56_09570.
4. D-Glyceraldehyde 3-phosphate <=> Glycerone phosphate (R01015, EC 5.3.1.1). Catalysed by triosephosphate isomerase (TIM): tpiA (MRB56_01180).
5. D-Glyceraldehyde 3-phosphate + Glycerone phosphate => D-Fructose 1,6-bisphosphate. D-Fructose 1,6-bisphosphate <=> Glycerone phosphate + D-Glyceraldehyde 3-phosphate (R01068, EC 4.1.2.13). Catalysed by fructose-bisphosphate aldolase, class II: fba (MRB56_01325); fructose-bisphosphate aldolase, class I: MRB56_01350.
6. D-Fructose 1,6-bisphosphate => D-Fructose 6-phosphate. Reaction R00762. No gene is listed for this step.
7. D-Fructose 6-phosphate + D-Glyceraldehyde 3-phosphate <=> D-Erythrose 4-phosphate + D-Xylulose 5-phosphate (R01067, EC 2.2.1.1). Catalysed by transketolase: tkt (MRB56_01355), MRB56_15415, MRB56_15420, tkt (MRB56_19165).
8. D-Erythrose 4-phosphate + Glycerone phosphate => Sedoheptulose 1,7-bisphosphate. Sedoheptulose 1,7-bisphosphate <=> Glycerone phosphate + D-Erythrose 4-phosphate (R01829, EC 4.1.2.13). Catalysed by fructose-bisphosphate aldolase, class II: fba; fructose-bisphosphate aldolase, class I: MRB56_01350.
9. From the product of step 7: D-Erythrose 4-phosphate + D-Fructose 6-phosphate => Sedoheptulose 7-phosphate + D-Glyceraldehyde 3-phosphate. Sedoheptulose 7-phosphate + D-Glyceraldehyde 3-phosphate <=> D-Erythrose 4-phosphate + D-Fructose 6-phosphate (R08575, EC 2.2.1.2). Catalysed by transaldolase: tal (MRB56_14665), tal (MRB56_19160).
10. From the product of step 8: Sedoheptulose 1,7-bisphosphate => Sedoheptulose 7-phosphate. Reaction R01845. No gene is listed for this step.
11. Sedoheptulose 7-phosphate + D-Glyceraldehyde 3-phosphate <=> D-Ribose 5-phosphate + D-Xylulose 5-phosphate (R01641, EC 2.2.1.1). Catalysed by transketolase: tkt, MRB56_15415, MRB56_15420.
12. D-Ribose 5-phosphate <=> D-Ribulose 5-phosphate (R01056, EC 5.3.1.6). Catalysed by ribose 5-phosphate isomerase A: rpiA (MRB56_00110); ribose 5-phosphate isomerase B: MRB56_19155.
13. From the product of step 11: D-Xylulose 5-phosphate => D-Ribulose 5-phosphate. D-Ribulose 5-phosphate <=> D-Xylulose 5-phosphate (R01529, EC 5.1.3.1). Catalysed by ribulose-phosphate 3-epimerase: rpe (MRB56_17240).
14. D-Ribulose 5-phosphate => D-Ribulose 1,5-bisphosphate. ATP + D-Ribulose 5-phosphate <=> ADP + D-Ribulose 1,5-bisphosphate (R01523, EC 2.7.1.19). Catalysed by phosphoribulokinase: MRB56_03860.

[Further reactions]
  Oxaloacetate => Phosphoenolpyruvate. ATP + Oxaloacetate <=> ADP + Phosphoenolpyruvate + CO2 (R00341, EC 4.1.1.49). Catalysed by phosphoenolpyruvate carboxykinase (ATP): MRB56_18035.
  (S)-Malate <=> Pyruvate + CO2. (S)-Malate + NADP+ <=> Pyruvate + CO2 + NADPH + H+ (R00216, EC 1.1.1.40). Catalysed by malate dehydrogenase (oxaloacetate-decarboxylating)(NADP+): MRB56_03420.

[Modules complete in this genome]
  CAM (Crassulacean acid metabolism), dark (M00168)
